Lipoprotein biosynthesis (diacylglyceryl transfer) in Streptomyces hundungensis

Class: Protein modification. Proteins placed by automatic annotation (unreviewed entries).

Member: phosphatidylglycerol--prolipoprotein diacylglyceryl transferase (EC 2.5.1.145). Genes: lgt (DWB77_05696, A0A387HIZ8)
  L-cysteinyl-[prolipoprotein] + a 1,2-diacyl-sn-glycero-3-phospho-(1'-sn-glycerol) = an S-1,2-diacyl-sn-glyceryl-L-cysteinyl-[prolipoprotein] + sn-glycerol 1-phosphate + H(+) [RHEA:56712]
